Synechococcus sp. M16CYN
========================

Carbohydrate-active enzymes of this genome, by CAZy family (locus or protein name [GenBank protein]).
Taxonomy ID: 3103139
Lineage: cellular organisms; Bacteria; Bacillati; Cyanobacteriota/Melainabacteria group; Cyanobacteriota; Cyanophyceae; Synechococcales; Synechococcaceae; Synechococcus; unclassified Synechococcus
Glycoside Hydrolases (GH) in 12 proteins; GlycosylTransferases (GT) in 31 proteins; Carbohydrate Esterases (CE) in 2 proteins; Carbohydrate-Binding Modules (CBM) in 3 proteins

GH3
  CREGCYN_00200 [BEV35208.1]
GH13
  CREGCYN_09380 [BEV36126.1]
  CREGCYN_09410 (fragment) [BEV36129.1]
GH23
  CREGCYN_04320 [BEV35620.1]
GH38
  CREGCYN_04190 [BEV35607.1]
GH57
  CREGCYN_13700 [BEV36558.1]
GH77
  CREGCYN_12350 [BEV36423.1]
GH100
  CREGCYN_09330 [BEV36121.1]
GH104
  CREGCYN_04640 [BEV35652.1]
GH116
  CREGCYN_05230 [BEV35711.1]
GT2
  CREGCYN_14380 [BEV36626.1]
  CREGCYN_14350 [BEV36623.1]
  CREGCYN_11470 [BEV36335.1]
  CREGCYN_08010 [BEV35989.1]
  CREGCYN_02640 [BEV35452.1]
  CREGCYN_05060 [BEV35694.1]
  CREGCYN_02930 [BEV35481.1]
GT4
  CREGCYN_14280 [BEV36616.1]
  CREGCYN_05770 [BEV35765.1]
  CREGCYN_03460 [BEV35534.1]
  CREGCYN_03630 [BEV35551.1]
  CREGCYN_03500 [BEV35538.1]
  CREGCYN_02560 [BEV35444.1]
  CREGCYN_01900 (RfaG) [BEV35378.1]
  CREGCYN_07400 [BEV35928.1]
  CREGCYN_03490 [BEV35537.1]
GT4+GT2
  CREGCYN_14430 [BEV36631.1]
GT5
  CREGCYN_12190 [BEV36407.1]
GT6
  CREGCYN_02920 [BEV35480.1]
GT9
  CREGCYN_07120 [BEV35900.1]
GT19
  CREGCYN_15030 [BEV36691.1]
GT20
  CREGCYN_10110 (fragment) [BEV36199.1]
GT26
  CREGCYN_03950 [BEV35583.1]
GT28
  CREGCYN_01090 [BEV35297.1]
GT35
  CREGCYN_03360 [BEV35524.1]
GT51
  CREGCYN_05870 [BEV35775.1]
GT107+GT107
  CREGCYN_15820 [BEV36770.1]
GT119
  CREGCYN_08660 [BEV36054.1]
  CREGCYN_15710 [BEV36759.1]
GTnc
  CREGCYN_02880 [BEV35476.1]
CE9
  CREGCYN_00740 [BEV35262.1]
CE11
  CREGCYN_15060 [BEV36694.1]
CBM48+GH13
  CREGCYN_04790 [BEV35667.1]
  CREGCYN_14850 [BEV36673.1]
CBM50+CBM50+CBM50
  CREGCYN_09360 [BEV36124.1]